Nucleotide metabolism

Organism: Lactuca sativa
Source: Plant Reactome R-LSA-5655149; GO: nucleotide metabolic process (GO:0009117)

Inferred computationally, by protein orthology, from the curated rice pathway; names of forms and residue numbers follow that pathway's proteins.

Part of: Metabolism and regulation
Sub-pathways:
- PRPP biosynthesis I
- Ureide biosynthesis

Participating genes (sub-pathways included) (14): gene-LSAT_2X105841, gene-LSAT_2X57801, gene-LSAT_2X97481, gene-LSAT_2X97521, gene-LSAT_3X115940, gene-LSAT_4X27661, gene-LSAT_4X39140, gene-LSAT_5X31200, gene-LSAT_5X49701, gene-LSAT_5X69140, gene-LSAT_6X47480, gene-LSAT_7X10860, gene-LSAT_8X150721, gene-LSAT_8X33281